Coenzyme metabolism > iron-sulfur cluster assembly machinery > plastidial SUF system
Carpinus fangiana, MapMan bin assignment (PLAZA 5.0)

Identifier: 7.11.1
Parent bin: Coenzyme metabolism > iron-sulfur cluster assembly machinery
Child terms with annotated genes: Coenzyme metabolism > iron-sulfur cluster assembly machinery > plastidial SUF system > assembly phase (7); Coenzyme metabolism > iron-sulfur cluster assembly machinery > plastidial SUF system > transfer phase (7)

Coenzyme metabolism > iron-sulfur cluster assembly machinery > plastidial SUF system > assembly phase (7):
Cfa007474, Cfa009232, Cfa010168, Cfa010484, Cfa012411, Cfa019232, Cfa021906

Coenzyme metabolism > iron-sulfur cluster assembly machinery > plastidial SUF system > transfer phase (7):
- Cfa001520
- Cfa003287
- Cfa004509
- Cfa002868
- Cfa005507
- Cfa013406
- Cfa016120
